One subsystem of Gut microbiome atlas model msp_1644, a genome-scale metabolic model of unclassified Ruminococcaceae (metagenomic species pangenome msp_1644): 11 reactions.
The model file names no subsystems; reactions are grouped by the subsystem or pathway that their identifiers have in BiGG, VMH, KEGG or MetaCyc, so a group may be only a fragment of its pathway.

- ATP + NAD => NADP + ADP in the cytosol. ATP:NAD+ 2'-phosphotransferase (EC 2.7.1.23), no gene assigned.
- ATP + Nicotinamide ribonucleotide <=> NAD + PPi in the cytosol. ATP:nicotinamide-nucleotide adenylyltransferase (EC 2.7.7.1, 2.7.7.18), no gene assigned.
- O2 + L-Aspartate => H2O2 + H+ + Iminoaspartate in the cytosol. L-aspartate oxidase (EC 1.4.3.16), no gene assigned.
- Glycerone-phosphate + Iminoaspartate => 2 H2O + Phosphate + H+ + Quinolinate in the cytosol. quinolinate synthase (EC 2.5.1.72), no gene assigned.
- CO2 + PPi + Nicotinate ribonucleotide <=> 2 H+ + PRPP + Quinolinate in the cytosol. Nicotinate-nucleotide:pyrophosphate phosphoribosyltransferase (EC 2.4.2.19), no gene assigned.
- Phosphate + N-Ribosylnicotinamide <=> Nicotinamide + Ribose 1-phosphate in the cytosol. N-Ribosylnicotinamide:orthophosphate ribosyltransferase (EC 2.4.2.1), no gene assigned.
- Phosphate + Nicotinate D-ribonucleoside <=> Niacin + Ribose 1-phosphate in the cytosol. Nicotinate D-ribonucleoside:orthophosphate ribosyltransferase (EC 2.4.2.1), no gene assigned.
- H2O + Nicotinamide ribonucleotide => NH3 + Nicotinate ribonucleotide in the cytosol. Nicotinamide-D-ribonucleotide amidohydrolase (EC 3.5.1.42), no gene assigned.
- ATP + Nicotinate ribonucleotide <=> PPi + Deamido-NAD in the cytosol. ATP:nicotinamide-nucleotide adenylyltransferase (EC 2.7.7.1, 2.7.7.18), no gene assigned.
- ATP + NH3 + Deamido-NAD => NAD + PPi + AMP in the cytosol. Deamino-NAD+:ammonia ligase (AMP-forming) (EC 6.3.1.5), no gene assigned.
- 2,3-Dimethylmalate <=> H2O + Dimethylmaleic acid in the cytosol. 2,3-Dimethylmalate hydro-lyase (EC 4.2.1.85), no gene assigned.

Subsystem: Nicotinate and nicotinamide metabolism